# Ascorbate and aldarate metabolism - Nocardioides faecalis
KEGG pathway nfc00053
Organism: Nocardioides faecalis (Prokaryotes > Bacteria > Actinomycetota > Nocardioides)
The steps and any description are KEGG's general ones. This genome's genes are matched to them by orthology.
Class: Metabolism > Carbohydrate metabolism

[Reactions]
- UDP-glucose => UDP-glucuronate. UDP-glucose + H2O + 2 NAD+ <=> UDP-glucuronate + 2 NADH + 2 H+ (R00286, EC 1.1.1.22). Catalysed by UDPglucose 6-dehydrogenase: KG111_15580.
- D-Glucuronolactone <=> D-Glucarate. D-Glucuronolactone + NAD+ + 2 H2O <=> D-Glucarate + NADH + H+ (R02957, EC 1.2.1.3). Catalysed by aldehyde dehydrogenase (NAD+): KG111_02640, KG111_03705, KG111_14665.
- 2,5-Dioxopentanoate <=> 2-Oxoglutarate. 2,5-Dioxopentanoate + NADP+ + H2O <=> 2-Oxoglutarate + NADPH + H+ (R00264, EC 1.2.1.3). Catalysed by aldehyde dehydrogenase (NAD+): KG111_02640, KG111_03705, KG111_14665.
